Lipid metabolism > phytosterol biosynthesis > plant sterol pathway
Triticum turgidum, MapMan bin assignment (PLAZA 5.0)

Identifier: 5.5.1
Parent bin: Lipid metabolism > phytosterol biosynthesis
Child terms with annotated genes: Lipid metabolism > phytosterol biosynthesis > plant sterol pathway > sterol C-24 methyltransferase (4); Lipid metabolism > phytosterol biosynthesis > plant sterol pathway > obtusifoliol 14-alpha demethylase (36); Lipid metabolism > phytosterol biosynthesis > plant sterol pathway > sterol delta14 reductase (2); Lipid metabolism > phytosterol biosynthesis > plant sterol pathway > sterol delta8-delta7 isomerase (7); Lipid metabolism > phytosterol biosynthesis > plant sterol pathway > delta7-sterol C-5 desaturase (2); Lipid metabolism > phytosterol biosynthesis > plant sterol pathway > sterol delta7 reductase (2); Lipid metabolism > phytosterol biosynthesis > plant sterol pathway > sterol delta24 reductase (2); Lipid metabolism > phytosterol biosynthesis > plant sterol pathway > cyclopropylsterol isomerase (CPI) (4); Lipid metabolism > phytosterol biosynthesis > plant sterol pathway > sterol C-22 desaturase (4)

Lipid metabolism > phytosterol biosynthesis > plant sterol pathway > sterol C-24 methyltransferase (4):
TRITD5Av1G243600, TRITD1Bv1G127810, TRITD4Bv1G191900, TRITD1Av1G133430

Lipid metabolism > phytosterol biosynthesis > plant sterol pathway > obtusifoliol 14-alpha demethylase (36):
TRITD5Av1G002500, TRITD2Bv1G011570, TRITD5Av1G001840, TRITD1Bv1G009400, TRITD4Bv1G207440, TRITD4Av1G264400, TRITD2Av1G073120, TRITD5Bv1G011640, TRITD5Bv1G001740, TRITD4Bv1G198900, TRITD5Av1G002640, TRITD3Av1G000110, TRITD3Bv1G005150, TRITD2Bv1G011500, TRITD7Bv1G143970, TRITD5Av1G257790, TRITD5Av1G258030, TRITD5Av1G002490, TRITD2Av1G005100, TRITD2Bv1G006100, TRITD2Av1G002100, TRITD5Bv1G001900, TRITD4Av1G154330, TRITD2Bv1G011620, TRITD5Bv1G001890,
TRITD3Bv1G212440, TRITD5Av1G002510, TRITD4Bv1G050650, TRITD5Av1G254440, TRITD5Bv1G001780, TRITD1Av1G006990, TRITD4Bv1G205420, TRITD7Av1G201420, TRITD2Bv1G082570, TRITD3Bv1G273200, TRITD3Av1G026220

Lipid metabolism > phytosterol biosynthesis > plant sterol pathway > sterol delta14 reductase (2):
TRITD1Bv1G218560, fackel2

Lipid metabolism > phytosterol biosynthesis > plant sterol pathway > sterol delta8-delta7 isomerase (7):
TRITD3Av1G022680, TRITD3Bv1G026510, TRITD5Av1G001860, TRITD5Bv1G001720, TRITD5Bv1G001750, TRITD5Bv1G008700, TRITD5Bv1G011630

Lipid metabolism > phytosterol biosynthesis > plant sterol pathway > delta7-sterol C-5 desaturase (2):
TRITD3Av1G008720, TRITD3Bv1G012140

Lipid metabolism > phytosterol biosynthesis > plant sterol pathway > sterol delta7 reductase (2):
TRITD3Av1G266990, TRITD3Bv1G261280

Lipid metabolism > phytosterol biosynthesis > plant sterol pathway > sterol delta24 reductase (2):
TRITD7Bv1G231920, TRITD7Av1G278890

Lipid metabolism > phytosterol biosynthesis > plant sterol pathway > cyclopropylsterol isomerase (CPI) (4):
TRITD4Av1G179100, TRITD4Bv1G025070, TRITD6Av1G206830, TRITD6Bv1G203340

Lipid metabolism > phytosterol biosynthesis > plant sterol pathway > sterol C-22 desaturase (4):
TRITD4Bv1G207430 TRITD5Av1G257960 TRITD7Bv1G004890 TRITD7Bv1G006220
